AGORA2 Blautia luti ERR1022379: Tryptophan metabolism
Organism: Blautia luti ERR1022379
8 reactions and 7 genes.

1. anthranilate synthase, EC 4.1.3.27
   chorismate + L-glutamine => anthranilate + L-glutamate + proton + Pyruvate  (cytosol)
   Genes: ERR1022379.contigs.RAST.CDS.1705 and ERR1022379.contigs.RAST.CDS.1706

2. anthranilate phosphoribosyltransferase, EC 2.4.2.18
   anthranilate + 5-Phospho-alpha-D-ribose 1-diphosphate => Diphosphate + N-(5-Phospho-D-ribosyl)anthranilate  (cytosol)
   Genes: ERR1022379.contigs.RAST.CDS.1707

3. phosphoribosylanthranilate isomerase, EC 5.3.1.24
   N-(5-Phospho-D-ribosyl)anthranilate <=> 1-(2-Carboxyphenylamino)-1-deoxy-D-ribulose 5-phosphate  (cytosol)
   Genes: ERR1022379.contigs.RAST.CDS.1709

4. indole-3-glycerol-phosphate synthase, EC 4.1.1.48
   1-(2-Carboxyphenylamino)-1-deoxy-D-ribulose 5-phosphate + proton => C-(3-Indolyl)-glycerol 3-phosphate + Carbon dioxide + Water  (cytosol)
   Genes: ERR1022379.contigs.RAST.CDS.1708

5. tryptophan synthase (indoleglycerol phosphate), EC 4.2.1.20
   C-(3-Indolyl)-glycerol 3-phosphate + L-serine => Glyceraldehyde 3-phosphate + Water + L-tryptophan  (cytosol)
   Genes: ERR1022379.contigs.RAST.CDS.1478 and ERR1022379.contigs.RAST.CDS.1479

6. (1S,2R)-1-C-(indol-3-yl)glycerol 3-phosphate, EC 4.2.1.20
   C-(3-Indolyl)-glycerol 3-phosphate <=> Glyceraldehyde 3-phosphate + Indole  (cytosol)
   Genes: ERR1022379.contigs.RAST.CDS.1478 and ERR1022379.contigs.RAST.CDS.1479

7. tryptophan synthase (indole), EC 4.2.1.122, 4.2.1.20
   Indole + L-serine => Water + L-tryptophan  (cytosol)
   Genes: ERR1022379.contigs.RAST.CDS.1479 and ERR1022379.contigs.RAST.CDS.1478

8. anthranilate synthase 2, EC 4.1.3.27
   chorismate + Ammonium => anthranilate + Water + proton + Pyruvate  (cytosol)
   Genes: ERR1022379.contigs.RAST.CDS.1706 and ERR1022379.contigs.RAST.CDS.1705

Genes: ERR1022379.contigs.RAST.CDS.1707, ERR1022379.contigs.RAST.CDS.1705, ERR1022379.contigs.RAST.CDS.1706, ERR1022379.contigs.RAST.CDS.1708, ERR1022379.contigs.RAST.CDS.1709, ERR1022379.contigs.RAST.CDS.1478, ERR1022379.contigs.RAST.CDS.1479